# Nonribosomal peptide structures - Cellulophaga omnivescoria
KEGG pathway comn01054
Organism: Cellulophaga omnivescoria (Prokaryotes > Bacteria > Bacteroidota > Cellulophaga)
Derived from the reference map by orthology, which does not show that the pathway is active here.
Class: Metabolism > Metabolism of terpenoids and polyketides

Genes
  PBN93_01905: amino acid racemase [K01779; EC 5.1.1.13]

Compounds on the reference map, across all species
L-Serine; Viomycin; Bleomycin B2; Microcystin LR; Gramicidin S; Pristinamycin IA; Mycosubtilin; Tyrocidine; Fengycin; Surfactin; Lichenysin D; Iturin A; Bacillomycin D; Syringomycin; Bacitracin A; Aminomalonyl-[acp]; Colibactin
